# Nutrient uptake > nitrogen assimilation > ammonium assimilation

Organism: Physcomitrium patens
Source: MapMan bin assignment (MapMan store resource 542)

Nutrient uptake > nitrogen assimilation > ammonium assimilation > glutamine synthetase activities (4):
- pp3c18_10760v3.1
- pp3c18_10780v3.1
- pp3c21_8810v3.1
- pp3c21_8940v3.1

Nutrient uptake > nitrogen assimilation > ammonium assimilation > glutamate synthase activities (6):
- pp3c10_8200v3.1
- pp3c14_8740v3.1
- pp3c16_19110v3.1
- pp3c5_20080v3.1
- pp3c7_6520v3.1
- pp3c8_17940v3.1

Identifier: 25.1.4
Parent bin: Nutrient uptake > nitrogen assimilation
Child terms with annotated genes: Nutrient uptake > nitrogen assimilation > ammonium assimilation > glutamine synthetase activities (4); Nutrient uptake > nitrogen assimilation > ammonium assimilation > glutamate synthase activities (6)
